Protein homeostasis > ubiquitin-proteasome system > ubiquitin-fold protein conjugation > ubiquitin conjugation (ubiquitylation) > ubiquitin-ligase E3 activities > U-Box E3 ligase activities > bifunctional co-chaperone and E3 ubiquitin ligase (CHIP)
Lotus japonicus, MapMan bin assignment (MapMan store resource 543)

Identifier: 19.2.2.1.4.2.3
Parent bin: Protein homeostasis > ubiquitin-proteasome system > ubiquitin-fold protein conjugation > ubiquitin conjugation (ubiquitylation) > ubiquitin-ligase E3 activities > U-Box E3 ligase activities

Genes assigned to this bin (1):
- lotjagi3g1v0272700
